# RNA biosynthesis > RNA polymerase II-dependent transcription > transcription initiation > TFIIa basal transcription factor heterodimer

Organism: Lotus japonicus
Source: MapMan bin assignment (PLAZA 5.0)

RNA biosynthesis > RNA polymerase II-dependent transcription > transcription initiation > TFIIa basal transcription factor heterodimer > large subunit (2):
Lj3g0009557, Lj3g0024298

RNA biosynthesis > RNA polymerase II-dependent transcription > transcription initiation > TFIIa basal transcription factor heterodimer > small subunit (1):
LjContig00408g0006754

Identifier: 15.3.3.1
Parent bin: RNA biosynthesis > RNA polymerase II-dependent transcription > transcription initiation
Child terms with annotated genes: RNA biosynthesis > RNA polymerase II-dependent transcription > transcription initiation > TFIIa basal transcription factor heterodimer > large subunit (2); RNA biosynthesis > RNA polymerase II-dependent transcription > transcription initiation > TFIIa basal transcription factor heterodimer > small subunit (1)
